EMBL GEMs Octadecabacter temperatus SB1: Alternate Carbon Metabolism
Organism: Octadecabacter temperatus SB1
75 reactions and 73 genes.
The model file names no subsystems; reactions are grouped by the subsystem or pathway that their identifiers have in BiGG, VMH, KEGG or MetaCyc, so a group may be only a fragment of its pathway.

reaction | equation | compartment | EC | gene rule | PMID
2-dehydro-D-gluconate reductase (NADH) | H+ + NADH + 2-Dehydro-D-gluconate → D-Gluconate + NAD+ | cytosol | - | WP_049835180.1 | -
Gluconokinase | ATP + D-Gluconate → 6-Phospho-D-gluconate + ADP + H+ | cytosol | 2.7.1.12 | WP_049833103.1 | -
2-dehydro-D-gluconate reductase (NADPH) | H+ + NADPH + 2-Dehydro-D-gluconate → D-Gluconate + NADP+ | cytosol | 1.1.1.215 | WP_049835180.1 | -
2hh24dd hydratase | H2O + 2-Hydroxyhepta-2-4-dienedioate → 2,4-Dihydroxyhept-2-enedioate | cytosol | - | - | -
2,4-dihydroxyhept-2-ene-1,7-dioic acid aldolase | 2,4-Dihydroxyhept-2-enedioate → Pyruvate + Succinic semialdehyde | cytosol | 4.1.2.52 | WP_049834288.1 | -
2-dehydro-3-deoxy-6-phosphogalactonate aldolase | 2-Dehydro-3-deoxy-D-galactonate 6-phosphate ⇌ Glyceraldehyde 3-phosphate + Pyruvate | cytosol | 4.1.2.55 | WP_049835543.1 | -
Arabinose-5-phosphate isomerase | D-Ribulose 5-phosphate ⇌ D-Arabinose 5-phosphate | cytosol | 5.3.1.13 | WP_049835823.1 | -
N-acetylmuramate 6-phosphate hydrolase | N-acetylmuramate 6-phosphate + H2O → N-Acetyl-D-glucosamine 6-phosphate + D-Lactate | cytosol | 4.2.1.126 | - | -
N-acetylglucosamine-6-phosphate deacetylase | N-Acetyl-D-glucosamine 6-phosphate + H2O → Acetate + D-Glucosamine 6-phosphate | cytosol | 3.5.1.25 | WP_049834923.1 | -
Glucosamine-6-phosphate deaminase | D-Glucosamine 6-phosphate + H2O → D-Fructose 6-phosphate + Ammonium | cytosol | 3.5.99.6 | WP_049835314.1 | -
Alcohol dehydrogenase (glycerol) | D-Glyceraldehyde + H+ + NADH ⇌ Glycerol + NAD+ | cytosol | 1.1.1.72 | WP_049833136.1 | -
Glycerol kinase | ATP + Glycerol → ADP + Glycerol 3-phosphate + H+ | cytosol | 2.7.1.30 | WP_049834467.1 | -
Glycerol-3-phosphate dehydrogenase (NADP) | Glycerol 3-phosphate + NADP+ ⇌ Dihydroxyacetone phosphate + H+ + NADPH | cytosol | 1.1.1.94 | WP_049835912.1 | -
Aldehyde dehydrogenase (propanal, NADP) | H2O + NADP+ + Propanal → 2 H+ + NADPH + Propionate (n-C3:0) | cytosol | - | WP_049835455.1 | -
Acetate-CoA ligase (ADP-forming) | ATP + CoA + Propionate (n-C3:0) → ADP + Phosphate + Propanoyl-CoA | cytosol | 6.2.1.13 | WP_049834102.1 | -
Pyruvate synthase | 2-Oxobutanoate + CoA + Ferredoxin (oxidized form 4:2) ⇌ CO2 + H+ + Propanoyl-CoA + Ferredoxin (reduced form 4:2) | cytosol | - | - | -
3-methyl-2-oxopentanoate dehydrogenase (ferredoxin) | (S)-3-Methyl-2-oxopentanoate + CoA + Ferredoxin (oxidized form 4:2) ⇌ CO2 + H+ + 2-Methylbutanoyl-CoA + Ferredoxin (reduced form 4:2) | cytosol | - | - | -
Aldehyde dehydrogenase (butanal, NAD) | Butanal + H2O + NAD+ → Butyrate (n-C4:0) + 2 H+ + NADH | cytosol | - | WP_049835455.1 | -
Altronate hydrolase | D-Altronate → 2-Dehydro-3-deoxy-D-gluconate + H2O | cytosol | 4.2.1.7 | WP_049833624.1 | -
2-dehydro-3-deoxygluconokinase | 2-Dehydro-3-deoxy-D-gluconate + ATP → 2-Dehydro-3-deoxy-D-gluconate 6-phosphate + ADP + H+ | cytosol | 2.7.1.45 | WP_049834953.1 | -
L-fucose isomerase | D Arabinose ⇌ D-Ribulose | cytosol | 5.3.1.3 | WP_082166488.1 | -
Arginine deiminase | L-Arginine + H2O → L-Citrulline + Ammonium | cytosol | 3.5.3.6 | WP_049835574.1 | -
3,5-cyclic-nucleotide phosphodiesterase | H2O + Cyclic diguanosine monophosphate → H+ + 5-Phosphoguanylyl(3->5)guanosine | cytosol | - | WP_049834321.1 or WP_049834621.1 or WP_049834920.1 or WP_049835221.1 or WP_082166409.1 or WP_082166419.1 | -
Cytidine hydrolase | Cytidine + H2O → Cytosine + D-Ribose | cytosol | 3.2.2.8 | WP_049834763.1 | -
Ribokinase | ATP + D-Ribose → ADP + H+ + Alpha-D-Ribose 5-phosphate | cytosol | 2.7.1.15 | WP_049835871.1 | -
Phosphopentomutase | Alpha-D-Ribose 1-phosphate ⇌ Alpha-D-Ribose 5-phosphate | cytosol | 5.4.2, 5.4.2.2, 5.4.2.7 | WP_049834252.1 or WP_049835103.1 | -
Formyl-CoA Transferase | Formyl-CoA + Oxalate ⇌ Formate + Oxalyl-CoA | cytosol | 2.8.3.16 | WP_049834459.1 | -
Galactarate dehydratase | D-Galactarate → 5-Dehydro-4-deoxy-D-glucarate + H2O | cytosol | 4.2.1.42 | WP_049833624.1 | -
5-dehydro-4-deoxyglucarate aldolase | 5-Dehydro-4-deoxy-D-glucarate → 2-Hydroxy-3-oxopropanoate + Pyruvate | cytosol | 4.1.2.20 | WP_049834288.1 | -
Hydroxypyruvate isomerase | Hydroxypyruvate ⇌ 2-Hydroxy-3-oxopropanoate | cytosol | 5.3.1.22 | WP_049835475.1 | -
Tartronate semialdehyde reductase | 2-Hydroxy-3-oxopropanoate + H+ + NADH ⇌ (R)-Glycerate + NAD+ | cytosol | 1.1.1.60 | WP_049833761.1 or WP_049834327.1 or WP_049834948.1 or WP_049835421.1 | -
Galactonate dehydratase | D-Galactonate → 2-Dehydro-3-deoxy-D-galactonate + H2O | cytosol | 4.2.1.6 | WP_049835267.1 or WP_049835543.1 | -
2-dehydro-3-deoxygalactonokinase | 2-Dehydro-3-deoxy-D-galactonate + ATP → 2-Dehydro-3-deoxy-D-galactonate 6-phosphate + ADP + H+ | cytosol | 2.7.1.58 | WP_049835542.1 | -
A-galactosidase (melibiose) | H2O + Melibiose → D-Galactose + D-Glucose | cytosol | 3.2.1.22 | WP_049835321.1 or WP_049835541.1 | -
Galactokinase | ATP + D-Galactose ⇌ ADP + Alpha-D-Galactose 1-phosphate + H+ | cytosol | 2.7.1.6 | - | -
UDPglucose--hexose-1-phosphate uridylyltransferase | Alpha-D-Galactose 1-phosphate + UDPglucose ⇌ D-Glucose 1-phosphate + UDPgalactose | cytosol | 2.7.7.12 | - | -
Phosphoglucomutase | D-Glucose 1-phosphate ⇌ D-Glucose 6-phosphate | cytosol | 5.4.2.5 | WP_049833117.1 | -
UDPglucose 4-epimerase | UDPglucose ⇌ UDPgalactose | cytosol | 5.1.3.2 | WP_049835202.1 or WP_049835776.1 or WP_049836236.1 or WP_049836242.1 | -
Glucarate dehydratase | D-Glucarate → 5-Dehydro-4-deoxy-D-glucarate + H2O | cytosol | 4.2.1.40 | WP_049834941.1 | -
Glucuronate isomerase (D-glucuronate) | D-Glucuronate ⇌ D-Fructuronate | cytosol | 5.3.1.12 | WP_049834955.1 | -
Mannonate oxidoreductase | D-Mannonate + NAD+ ⇌ D-Fructuronate + H+ + NADH | cytosol | 1.1.1.57 | WP_049834128.1 or WP_049835325.1 | -
Glucuronate isomerase (D-galacturonate) | D-Galacturonate ⇌ D-Tagaturonate | cytosol | 5.3.1.12 | WP_049834955.1 | -
Tagaturonate reductase | D-Altronate + NAD+ ⇌ H+ + NADH + D-Tagaturonate | cytosol | 1.1.1.58 | - | -
Hydroxypyruvate reductase (NADH) | H+ + Hydroxypyruvate + NADH → (R)-Glycerate + NAD+ | cytosol | 1.1.1.81 | WP_049833077.1 or WP_049833516.1 or WP_049835180.1 or WP_049835360.1 | -
Hydroxypyruvate reductase (NADPH) | H+ + Hydroxypyruvate + NADPH → (R)-Glycerate + NADP+ | cytosol | 1.1.1.81 | WP_049835180.1 or WP_049835360.1 | -
Ketoinositol reductase | Myo-Inositol + NADP+ ⇌ H+ + NADPH + 2-Inosose | cytosol | - | WP_049833769.1 or WP_049835401.1 | -
B-galactosidase | H2O + Lactose → D-Galactose + D-Glucose | cytosol | 3.2.1.23 | WP_049835544.1 | -
Lactaldehyde dehydrogenase | H2O + L-Lactaldehyde + NAD+ → 2 H+ + L-Lactate + NADH | cytosol | 1.2.1.22 | WP_049833136.1 or WP_049835455.1 | -
Lacaldehyde reductase (S-propane-1,2-diol forming) | H+ + L-Lactaldehyde + NADH ⇌ (S)-Propane-1,2-diol + NAD+ | cytosol | 1.1.1.77 | - | -
2-methylcitrate dehydratase | 2-Methylcitrate → Cis-2-Methylaconitate + H2O | cytosol | 4.2.1.79 | - | -
2-methylisocitrate dehydratase | Cis-2-Methylaconitate + H2O ⇌ Methylisocitrate | cytosol | 4.2.1.99 | WP_049834830.1 or WP_049836228.1 | -
Methylmalonyl-CoA mutase | Succinyl-CoA → (S)-Methylmalonyl-CoA | cytosol | - | WP_049835039.1 | -
Methylmalonyl-CoA decarboxylase | H+ + (S)-Methylmalonyl-CoA → CO2 + Propanoyl-CoA | cytosol | 4.1.1.9 | - | -
Methylmalonyl-CoA epimerase | (R)-Methylmalonyl-CoA ⇌ (S)-Methylmalonyl-CoA | cytosol | 5.1.99.1 | WP_049835164.1 | -
Methylmalonyl-CoA mutase | Succinyl-CoA → (R)-Methylmalonyl-CoA | cytosol | 5.4.99.2 | WP_049835039.1 | -
D-mannonate hydrolyase | D-Mannonate → 2-Dehydro-3-deoxy-D-gluconate + H2O | cytosol | 4.2.1.8 | WP_049834954.1 | -
Phosphoglycolate phosphatase | 2-Phosphoglycolate + H2O → Glycolate + Phosphate | cytosol | 3.1.3.18 | WP_049833165.1 or WP_049833824.1 or WP_049834914.1 or WP_049835382.1 | -
Glycolate oxidase | Glycolate + Ubiquinone-8 → Glyoxylate + Ubiquinol-8 | cytosol | - | (WP_049835483.1 and WP_049835484.1) or (WP_049835483.1 and WP_049835484.1 and WP_049835486.1) | -
Glycolate oxidase | Glycolate + Menaquinone 8 → Glyoxylate + Menaquinol 8 | cytosol | - | (WP_049835483.1 and WP_049835484.1) or (WP_049835483.1 and WP_049835484.1 and WP_049835486.1) | -
Glycolate oxidase | 2-Demethylmenaquinone 8 + Glycolate → 2-Demethylmenaquinol 8 + Glyoxylate | cytosol | - | (WP_049835483.1 and WP_049835484.1) or (WP_049835483.1 and WP_049835484.1 and WP_049835486.1) | -
Phosphomannomutase | D-Mannose 1-phosphate ⇌ D-Mannose 6-phosphate | cytosol | 5.4.2.8 | WP_049835444.1 | -
Phosphopentomutase 2 (deoxyribose) | 2-Deoxy-D-ribose 1-phosphate ⇌ 2-Deoxy-D-ribose 5-phosphate | cytosol | 5.4.2.7 | WP_049835103.1 | -
Deoxyribose-phosphate aldolase | 2-Deoxy-D-ribose 5-phosphate → Acetaldehyde + Glyceraldehyde 3-phosphate | cytosol | 4.1.2.4 | WP_049836171.1 | -
Aldehyde dehydrogenase (acetaldehyde, NAD) | Acetaldehyde + H2O + NAD+ → Acetate + 2 H+ + NADH | cytosol | 1.2.1.5 | WP_049833577.1 or WP_049834443.1 or WP_049835455.1 | -
Aldehyde dehydrogenase (acetaldehyde, NADP) | Acetaldehyde + H2O + NADP+ → Acetate + 2 H+ + NADPH | cytosol | 1.2.1.5 | WP_049835455.1 | -
Sucrose hydrolyzing enzyme | H2O + Sucrose → D-Fructose + D-Glucose | cytosol | 3.2.1.48 | - | -
Hexokinase (D-fructose:ATP) | ATP + D-Fructose → ADP + D-Fructose 6-phosphate + H+ | cytosol | 2.7.1.4 | WP_049833828.1 or WP_049836086.1 | -
Alpha,alpha-trehalase | H2O + Trehalose → 2 D-Glucose | cytosol | 3.2.1.28 | - | -
Uridine hydrolase | H2O + Uridine → D-Ribose + Uracil | cytosol | 3.2.2.3 | WP_049834763.1 | -
Xylose isomerase | D-Xylose ⇌ D-Xylulose | cytosol | 5.3.1.5 | - | -
Xylulokinase | ATP + D-Xylulose → ADP + H+ + D-Xylulose 5-phosphate | cytosol | 2.7.1.17 | WP_049835445.1 | -
Gamma-glutamyl-gamma aminobutyric acid dehydrogenase | Gamma-glutamyl-gamma-butyraldehyde + H2O + NADP+ ⇌ Gamma-glutamyl-gamma aminobutyric acid + 2 H+ + NADPH | cytosol | 1.2.1.- | - | -
Gamma-glutamyl-gamma-aminobutyric acid hydrolase | Gamma-glutamyl-gamma aminobutyric acid + H2O → 4-Aminobutanoate + L-Glutamate | cytosol | 3.5.1.94 | WP_049834063.1 | -
Gamma glutamyl putrescine synthase | ATP + L-Glutamate + Putrescine → ADP + Gamma-glutamyl-putrescine + H+ + Phosphate | cytosol | 6.3.1.11 | WP_049833956.1 | -
Gamma glutamyl putrescine oxidase | Gamma-glutamyl-putrescine + H2O + O2 → Gamma-glutamyl-gamma-butyraldehyde + Hydrogen peroxide + Ammonium | cytosol | - | WP_049833952.1 | -

Genes: WP_049835180.1, WP_049835823.1, WP_049834102.1, WP_049834923.1, WP_049833136.1, WP_049833577.1, WP_049834443.1, WP_049835455.1, WP_049833624.1, WP_082166488.1, WP_049835574.1, WP_049834321.1, WP_049834621.1, WP_049834920.1, WP_049835221.1, WP_082166409.1, WP_082166419.1, WP_049834763.1, WP_049835542.1, WP_049834953.1, WP_049835543.1, WP_049834288.1, WP_049836171.1, WP_049834459.1, WP_049835912.1, WP_049835314.1, WP_049835267.1, WP_049835321.1, WP_049835541.1, WP_049834063.1, WP_049833952.1, WP_049833956.1, WP_049834941.1, WP_049835483.1, WP_049835484.1, WP_049835486.1, WP_049834467.1, WP_049833103.1, WP_049834955.1, WP_049833828.1, WP_049836086.1, WP_049835475.1, WP_049833077.1, WP_049833516.1, WP_049835360.1, WP_049833769.1, WP_049835401.1, WP_049835544.1, WP_049834128.1, WP_049835325.1, WP_049834830.1, WP_049836228.1, WP_049835164.1, WP_049835039.1, WP_049834954.1, WP_049833165.1, WP_049833824.1, WP_049834914.1, WP_049835382.1, WP_049833117.1, WP_049835444.1, WP_049834252.1, WP_049835103.1, WP_049835871.1, WP_049833761.1, WP_049834327.1, WP_049834948.1, WP_049835421.1, WP_049835202.1, WP_049835776.1, WP_049836236.1, WP_049836242.1, WP_049835445.1